Pathway: RNA degradation - Flavobacterium azooxidireducens
KEGG pathway faz03018
Organism: Flavobacterium azooxidireducens (Prokaryotes > Bacteria > Bacteroidota > Flavobacterium)
Genes are placed on KEGG's reference pathway by orthology. The organism may not use every step.
Class: Genetic Information Processing > Folding, sorting and degradation

The correct processing, quality control and turnover of cellular RNA molecules are critical to many aspects in the expression of genetic information. In eukaryotes, two major pathways of mRNA decay exist and both pathways are initiated by poly(A) shortening of the mRNA. In the 5' to 3' pathway, this is followed by decapping which then permits the 5' to 3' exonucleolytic degradation of transcripts. In the 3' to 5' pathway, the exosome, a large multisubunit complex, plays a key role. The exosome exists in archaeal cells, too. In bacteria, endoribonuclease E, a key enzyme involved in RNA decay and processing, organizes a protein complex called degradosome. RNase E or R interacts with the phosphate-dependent exoribonuclease polynucleotide phosphorylase, DEAD-box helicases, and additional factors in the RNA-degrading complex.

## Genes
  eno (M0M57_10050): phosphopyruvate hydratase [K01689; EC 4.2.1.11]
  M0M57_03470: polyribonucleotide nucleotidyltransferase [K00962; EC 2.7.7.8]
  M0M57_13700: DEAD/DEAH box helicase [K11927; EC 5.6.2.7]
  M0M57_15920: DEAD/DEAH box helicase [K11927; EC 5.6.2.7]
  rnr (M0M57_06595): ribonuclease R [K12573; EC 3.1.13.1]
  M0M57_14840: DEAD/DEAH box helicase [K05592; EC 5.6.2.7]
  M0M57_15150: DEAD/DEAH box helicase [K05592; EC 5.6.2.7]
  recQ (M0M57_02155): DNA helicase RecQ [K03654; EC 5.6.2.4]
  M0M57_16600: RecQ family ATP-dependent DNA helicase [K03654; EC 5.6.2.4]
  rho (M0M57_01450): transcription termination factor Rho [K03628]
  rny (M0M57_12165): ribonuclease Y [K18682; EC 3.1.-.-]
  pfkA (M0M57_16110): 6-phosphofructokinase [K00850; EC 2.7.1.11]
  dnaK (M0M57_00860): molecular chaperone DnaK [K04043]
  groL (M0M57_03395): chaperonin GroEL [K04077; EC 5.6.1.7]
  ppk1 (M0M57_00365): polyphosphate kinase 1 [K00937; EC 2.7.4.1]
